Pathway: Other glycan degradation - Gilliamella apicola
KEGG pathway gap00511
Organism: Gilliamella apicola (Prokaryotes > Bacteria > other Gammaproteobacteria > Gilliamella)
Projected from a reference pathway through KEGG orthologs, so not all of it need apply to this organism.
Class: Metabolism > Glycan biosynthesis and metabolism

Genes
- GAPWK_2031: Beta-galactosidase [K01190; EC 3.2.1.23]
- GAPWK_0967: Beta-hexosaminidase [K12373; EC 3.2.1.52]
